Beta-alanine biosynthesis in Camponotus floridanus

Class: Amino-acid biosynthesis. Proteins placed by automatic annotation (unreviewed entries).

Other members. Genes: EAG_09600 (E2ARH8)
